Gibberellin biosynthesis II (early C-3 hydroxylation)

Organism: Arabidopsis thaliana
Source: Plant Reactome R-ATH-1119377; GO: gibberellin biosynthetic process (GO:0009686)

Inferred computationally, by protein orthology, from the curated rice pathway; names of forms and residue numbers follow that pathway's proteins.

Parent pathway: Hormone signaling, transport, and metabolism

Steps in order:

Step 1: GA14+O2+alpha-ketoglutarate->GA37+CO2+succinate
Inputs: GA14 + O2 + 2OG
Outputs: GA37 + CO2 + SUCCA
Location: cytosol
Where:
  GA14 = gibberellin A14
  2OG = 2-oxoglutarate(2-)
  GA37 = gibberellin A37
  SUCCA = succinate(2-)
Followed by: step 2

Step 2: GA37+alpha-ketoglutarate+O2->GA36+succinate+CO2+H2O
Inputs: GA37 + 2OG + O2
Outputs: GA36 + SUCCA + CO2 + H2O
Location: cytosol
Where:
  GA36 = gibberellin A36
Followed by: step 3

Step 3: GA36+O2+alpha-ketoglutarate->GA4+succinate+CO2
Inputs: GA36 + O2 + 2OG
Outputs: GA4 + SUCCA + CO2
Location: cytosol
Where:
  GA4 = gibberellin A4